Starch and sucrose metabolism - Candidatus Bathyarchaeota archaeon BA2
KEGG pathway barb00500
Organism: Candidatus Bathyarchaeota archaeon BA2 (Prokaryotes > Archaea > Bathyarchaeota > unclassified Bathyarchaeota)
Genes are placed on KEGG's reference pathway by orthology. The organism may not use every step.
Class: Metabolism > Carbohydrate metabolism

[Reactions]
  D-Glucose 1-phosphate => UDP-glucose. UTP + D-Glucose 1-phosphate <=> Diphosphate + UDP-glucose (R00289, EC 2.7.7.9). Catalysed by UTP--glucose-1-phosphate uridylyltransferase: aglF (AOA66_0144).
  UDP-glucose => Amylose. UDP-glucose + Amylose <=> UDP + Amylose (R00292, EC 2.4.1.11). Catalysed by glycogen synthase: treT_2 (AOA66_1581).
  D-Glucose 1-phosphate <=> D-Glucose 6-phosphate (R08639, EC 5.4.2.2). Catalysed by phosphomannomutase / phosphoglucomutase: manB (AOA66_1496).
  D-Glucose 6-phosphate <=> D-Fructose 6-phosphate (R00771, EC 5.3.1.9). Catalysed by glucose/mannose-6-phosphate isomerase: AOA66_0080.
  Starch <=> Dextrin + Maltose (R02112, EC 3.2.1.1). Catalysed by alpha-amylase: AOA66_1576.
  Maltodextrin => Maltose. Maltodextrin + H2O <=> Maltose (R11262, EC 3.2.1.1). Catalysed by alpha-amylase: AOA66_1576.

[Compounds on the reference map, across all species]
UDP-glucose; D-Glucose; D-Fructose 6-phosphate; Sucrose; D-Glucose 6-phosphate; D-Fructose; D-Glucose 1-phosphate; Cellobiose; Maltose; Isomaltose; Starch; Dextran; GDP-glucose; ADP-glucose; CDP-glucose; beta-D-Glucose 1-phosphate; alpha,alpha'-Trehalose 6-phosphate; Amylose; Dextrin; Cellulose; beta-D-Glucoside; 1,3-beta-D-Glucan; Cyclomaltodextrin; alpha,alpha-Trehalose; alpha-D-Glucose 1,6-bisphosphate; Levanbiose; Cellodextrin; Maltodextrin; Sucrose 6'-phosphate; Maltose 6'-phosphate; (2,1-beta-D-Fructosyl)n; 6-Phospho-beta-D-glucosyl-(1,4)-D-glucose; 3-Ketosucrose; Levan; 1-alpha-D-[(1->4)-alpha-D-Glucosyl](n-1)-alpha-D-glucopyranoside; Sucrose 6-phosphate; alpha-Maltose 1-phosphate

[Related pathways]
  Glycolysis / Gluconeogenesis; Amino sugar and nucleotide sugar metabolism
